7-cyano-7-deazaguanine biosynthesis in Pseudomonas pohangensis

Class: Purine metabolism. Proteins placed by automatic annotation (unreviewed entries).

Member: 6-carboxytetrahydropterin synthase (EC 4.1.2.50). Genes: SAMN05216296_1191 (A0A1H2EZ26)
  7,8-dihydroneopterin 3'-triphosphate + H2O = 6-carboxy-5,6,7,8-tetrahydropterin + triphosphate + acetaldehyde + 2 H(+) [RHEA:27966]
Member: 7-carboxy-7-deazaguanine synthase (EC 4.3.99.3). Genes: queE (SAMN05216296_2015, A0A1H2G3K5)
  6-carboxy-5,6,7,8-tetrahydropterin + H(+) = 7-carboxy-7-carbaguanine + NH4(+) [RHEA:27974]
Member: 7-cyano-7-deazaguanine synthase (EC 6.3.4.20). Genes: queC (SAMN05216296_2014, A0A1H2G3J8)
  7-carboxy-7-carbaguanine + NH4(+) + 2 ATP = 7-cyano-7-carbaguanine + 2 AMP + 2 diphosphate + 2 H(+) [RHEA:27982]
